Organism: Spiribacter salinus M19-40. Proteins placed by automatic annotation (unreviewed entries).

Sub-pathway: nicotinate D-ribonucleotide from nicotinate
Step 1 of 1: nicotinate phosphoribosyltransferase (EC 6.3.4.21). Genes: SPISAL_03035 (R4VEK2)
  5-phospho-alpha-D-ribose 1-diphosphate + nicotinate + ATP + H2O = nicotinate beta-D-ribonucleotide + ADP + phosphate + diphosphate [RHEA:36163]

Sub-pathway: deamido-NAD(+) from nicotinate D-ribonucleotide
Step 1 of 1: nicotinate-nucleotide adenylyltransferase (EC 2.7.7.18). Genes: nadD (SPISAL_07240, R4VM52)
  nicotinate beta-D-ribonucleotide + ATP + H(+) = deamido-NAD(+) + diphosphate [RHEA:22860]

Sub-pathway: NAD(+) from deamido-NAD(+) (L-Gln route)
Step 1 of 1: NAD(+) synthase (glutamine-hydrolyzing) (EC 6.3.5.1). Genes: nadE (SPISAL_01920, R4VLJ1)
  deamido-NAD(+) + L-glutamine + ATP + H2O = L-glutamate + AMP + diphosphate + NAD(+) + H(+) [RHEA:24384]

Pathway: NAD(+) biosynthesis (cofactor biosynthesis) in Spiribacter salinus M19-40.
